# Mycolic acid biosynthesis - Streptomyces explomaris
KEGG pathway sexp00074
Organism: Streptomyces explomaris (Prokaryotes > Bacteria > Actinomycetota > Streptomyces)
Derived from the reference map by orthology, which does not show that the pathway is active here.
Only part of this genome's gene assignments is listed here.
Class: Metabolism > Lipid metabolism

Reactions
* Long-chain trans-2-enoyl-[acyl-carrier protein] => Long-chain acyl-[acyl-carrier protein]. Long-chain acyl-[acyl-carrier protein] + NAD+ <=> Long-chain trans-2-enoyl-[acyl-carrier protein] + NADH + H+ (R13261, EC 1.3.1.118). Catalysed by meromycolic acid enoyl-[acyl-carrier protein] reductase: fabI (SLV14_006096).
* Very-long-chain trans-2-enoyl-[acyl-carrier protein] => Very-long-chain acyl-[acyl-carrier protein]. Very-long-chain acyl-[acyl-carrier protein] + NAD+ <=> Very-long-chain trans-2-enoyl-[acyl-carrier protein] + NADH + H+ (R13265, EC 1.3.1.118). Catalysed by meromycolic acid enoyl-[acyl-carrier protein] reductase: fabI.
* Ultra-long-chain mono-unsaturated trans-2-enoyl-[acyl-carrier protein] => Ultra-long-chain mono-unsaturated acyl-[acyl-carrier protein]. Ultra-long-chain mono-unsaturated acyl-[acyl-carrier protein] + NAD+ <=> Ultra-long-chain mono-unsaturated trans-2-enoyl-[acyl-carrier protein] + NADH + H+ (R13269, EC 1.3.1.118). Catalysed by meromycolic acid enoyl-[acyl-carrier protein] reductase: fabI.
* Ultra-long-chain di-unsaturated trans-2-enoyl-[acyl-carrier protein] => Ultra-long-chain di-unsaturated acyl-[acyl-carrier protein]. Ultra-long-chain di-unsaturated acyl-[acyl-carrier protein] + NAD+ <=> Ultra-long-chain di-unsaturated trans-2-enoyl-[acyl-carrier protein] + NADH + H+ (R13273, EC 1.3.1.118). Catalysed by meromycolic acid enoyl-[acyl-carrier protein] reductase: fabI.
* Apo-[acyl-carrier protein] => Acyl-carrier protein. CoA + Apo-[acyl-carrier protein] <=> Adenosine 3',5'-bisphosphate + Acyl-carrier protein (R01625, EC 2.7.8.7). Catalysed by enterobactin synthetase component D / holo-[acyl-carrier protein] synthase: SLV14_000490.

Other genes on the map
* SLV14_005266: acyl-ACP desaturase [K03921; EC 1.14.19.2, 1.14.19.11, 1.14.19.26]
